L-histidine degradation into L-glutamate in Staphylococcus piscifermentans

Class: Amino-acid degradation. Proteins placed by automatic annotation (unreviewed entries).

Sub-pathway: N-formimidoyl-L-glutamate from L-histidine
Step 1 of 3: histidine ammonia-lyase (EC 4.3.1.3). Genes: hutH (SPI02_23170, A0A239TEX6)
  L-histidine = trans-urocanate + NH4(+) [RHEA:21232]
Step 2 of 3: urocanate hydratase (EC 4.2.1.49). Genes: hutU (SPI02_16910, A0A239TRP3)
  4-imidazolone-5-propanoate = trans-urocanate + H2O [RHEA:13101]
Step 3 of 3: imidazolonepropionase (EC 3.5.2.7). Genes: hutI (SPI02_16920, A0A239TT77)
  4-imidazolone-5-propanoate + H2O = N-formimidoyl-L-glutamate [RHEA:23660]

Sub-pathway: L-glutamate from N-formimidoyl-L-glutamate (hydrolase route)
Step 1 of 1: formimidoylglutamase (EC 3.5.3.8). Genes: hutG (SPI02_22670, A0A239TSE7)
  N-formimidoyl-L-glutamate + H2O = formamide + L-glutamate [RHEA:22492]
